Biotin biosynthesis in Megasphaera paucivorans

Class: Cofactor biosynthesis. Proteins placed by automatic annotation (unreviewed entries).

Sub-pathway: biotin from 7,8-diaminononanoate
Step 2 of 2: biotin synthase (EC 2.8.1.6). Genes: bioB (SAMN05660299_00393, A0A1G9R6P6)
  (4R,5S)-dethiobiotin + (sulfur carrier)-SH + 2 reduced [2Fe-2S]-[ferredoxin] + 2 S-adenosyl-L-methionine = (sulfur carrier)-H + biotin + 2 5'-deoxyadenosine + 2 L-methionine + 2 oxidized [2Fe-2S]-[ferredoxin] [RHEA:22060]
